Protein biosynthesis > organelle machinery > plastidial ribosome biogenesis > rRNA maturation > endoribonuclease (SOT1)
Chenopodium quinoa, MapMan bin assignment (MapMan store resource 546)

Identifier: 17.6.2.1.4
Parent bin: Protein biosynthesis > organelle machinery > plastidial ribosome biogenesis > rRNA maturation

Genes assigned to this bin (2):
- aur62007250-ra
- aur62018748-ra
